Pathway: Biosynthesis of various other secondary metabolites - Pectobacterium cacticida
KEGG pathway pcac00997
Organism: Pectobacterium cacticida (Prokaryotes > Bacteria > Enterobacteria > Pectobacterium)
The steps and any description are KEGG's general ones. This genome's genes are matched to them by orthology.
Class: Metabolism > Biosynthesis of other secondary metabolites

Paerucumarin biosynthesis, tyrosine => paerucumarin (module M01068, partly present):
(1) L-Tyrosine => (2S)-3-(4-Hydroxyphenyl)-2-isocyanopropanoate. L-Tyrosine + D-Ribulose 5-phosphate <=> (2S)-3-(4-Hydroxyphenyl)-2-isocyanopropanoate + Hydroxyacetone + Formaldehyde + Orthophosphate + H2O (R12150, EC 4.1.99.24). Catalysed by L-tyrosine isonitrile synthase: OI450_12745.
(2) (2S)-3-(4-Hydroxyphenyl)-2-isocyanopropanoate => (2E)-3-(4-Hydroxyphenyl)-2-isocyanoprop-2-enoate. (2S)-3-(4-Hydroxyphenyl)-2-isocyanopropanoate + 2-Oxoglutarate + Oxygen <=> (2E)-3-(4-Hydroxyphenyl)-2-isocyanoprop-2-enoate + Succinate + CO2 + H2O (R12081, EC 1.14.20.9). Catalysed by L-tyrosine isonitrile desaturase/decarboxylase: OI450_12740.
(3) (2E)-3-(4-Hydroxyphenyl)-2-isocyanoprop-2-enoate => Paerucumarin. Reaction R12884. No gene is listed for this step.

Further reactions:
* L-Lysine => N6-Hydroxy-L-lysine. L-Lysine + Oxygen + NADPH + H+ <=> N6-Hydroxy-L-lysine + NADP+ + H2O (R00448, EC 1.14.13.59). Catalysed by lysine N6-hydroxylase: iucD (OI450_13395).
* N6-Hydroxy-L-lysine => N6-Acetyl-N6-hydroxy-L-lysine. Acetyl-CoA + N6-Hydroxy-L-lysine <=> CoA + N6-Acetyl-N6-hydroxy-L-lysine (R03168, EC 2.3.1.102). Catalysed by acetyl CoA:N6-hydroxylysine acetyl transferase: iucB (OI450_13385).
* N6-Acetyl-N6-hydroxy-L-lysine => N2-Citryl-N6-acetyl-N6-hydroxy-L-lysine. Citrate + N6-Acetyl-N6-hydroxy-L-lysine + ATP <=> N2-Citryl-N6-acetyl-N6-hydroxy-L-lysine + AMP + Diphosphate (R10090, EC 6.3.2.38). Catalysed by N2-citryl-N6-acetyl-N6-hydroxylysine synthase: iucA (OI450_13380).
* N2-Citryl-N6-acetyl-N6-hydroxy-L-lysine => Aerobactin. N2-Citryl-N6-acetyl-N6-hydroxy-L-lysine + N6-Acetyl-N6-hydroxy-L-lysine + ATP <=> Aerobactin + AMP + Diphosphate (R10091, EC 6.3.2.39). Catalysed by aerobactin synthase: iucC (OI450_13390).
